Organism: Kalanchoe fedtschenkoi
Source: KfedtschenkoiCyc enzyme list, placed on PMN pathways by enzyme name (computationally predicted pathway/genome database)

Reactions in order:
1. pyridoxine 5'-phosphate + H2O => pyridoxine + phosphate (EC 3.1.3.74; location: periplasm (sensu Gram-negative Bacteria))
   no enzyme is linked to this step in the database
   follows step 2
2. ATP + pyridoxine => H+ + ADP + pyridoxine 5'-phosphate (EC 2.7.1.35)
   no enzyme is linked to this step in the database
   follows step 3, 4
3. dioxygen + pyridoxine 5'-phosphate => hydrogen peroxide + pyridoxal 5'-phosphate (EC 1.4.3.5)
   enzyme: pyridoxine 5'-phosphate oxidase, encoded by Kaladp0008s0849, Kaladp0011s1294, Kaladp0007s0012
   follows step 4, 5
4. H+ + NADPH + pyridoxal <=> NADP+ + pyridoxine (EC 1.1.1.65)
   enzyme: pyridoxine 4-dehydrogenase, encoded by Kaladp0058s0397, Kaladp0048s0562
   follows step 5
5. pyridoxal + ATP => pyridoxal 5'-phosphate + H+ + ADP (EC 2.7.1.35)
   enzyme: pyridoxal kinase, encoded by Kaladp0096s0094, Kaladp1222s0050
   follows step 9, 3
6. pyridoxamine 5'-phosphate + H2O => pyridoxamine + phosphate (EC 3.1.3.74)
   no enzyme is linked to this step in the database
   follows step 8, 7
7. ATP + pyridoxamine => H+ + ADP + pyridoxamine 5'-phosphate (EC 2.7.1.35)
   no enzyme is linked to this step in the database
   follows step 8
8. dioxygen + H2O + pyridoxamine 5'-phosphate => ammonium + hydrogen peroxide + pyridoxal 5'-phosphate (EC 1.4.3.5)
   enzyme: pyridoxamine 5'-phosphate oxidase, encoded by Kaladp0008s0849, Kaladp0011s1294, Kaladp0007s0012
   follows step 6
9. pyridoxal 5'-phosphate + H2O => pyridoxal + phosphate (EC 3.1.3.74; location: periplasm (sensu Gram-negative Bacteria), cytosol)
   enzyme: pyridoxal phosphatase, encoded by Kaladp0011s0673, Kaladp0075s0054, Kaladp0054s0044, Kaladp0050s0068, Kaladp0427s0021, Kaladp0085s0082, Kaladp0085s0011
   follows step 5, 3

Genes (14): Kaladp0008s0849, Kaladp0011s1294, Kaladp0007s0012, Kaladp0058s0397, Kaladp0048s0562, Kaladp0096s0094, Kaladp1222s0050, Kaladp0011s0673, Kaladp0075s0054, Kaladp0054s0044, Kaladp0050s0068, Kaladp0427s0021, Kaladp0085s0082, Kaladp0085s0011

The pathway described above is: pyridoxal 5'-phosphate salvage II (plants)

Identifier: PWY-7204
Synonyms: vitamin B6 salvage (plants)
Pathway class: Vitamin B6 Biosynthesis
Evidence in the reference record: computational

Summary (from the reference record of this pathway):
Vitamin B6 is a group term for pyridoxal (PL), pyridoxine (PN), pyridoxamine (PM) and their 5'-phosphorylated derivatives pyridoxal 5'-phosphate (PLP), pyridoxine 5'-phosphate (PNP) and pyridoxamine 5'-phosphate (PMP) which are also referred to as vitamers. Plants, fungi and bacteria possess the biosynthetic capability to produce vitamin B6 via a de novo PLP biosynthesis [PMID 17822383] however auxotrophic organisms such as mammalians require the external uptake of the non-phosphorylated vitamers which are then being converted to PLP in the intracellular vitamin B6 salvage pathway [PMID 15483325]. Pyridoxal 5'-phosphate is considered the active form of vitamin B6 and is involved as essential cofactor in amino acid biosynthetic pathways [PMID 7840669] [PMID 11402193] [PMID 11344332] and a diversity of other enzymatic reactions [PMID 17512961] [PMID 19145213]. In plants, PLP is known as cofactor of various key enzymes which play a role in ethylene biosynthesis [PMID 10557240], chlorophyll and tetrapyrrole synthesis [PMID 12767809], de novo sphingolipid biosynthesis [PMID 11171191] and carbohydrate metabolism [PMID 6778873]. Moreover, vitamers have been shown to have antioxidant properties impeding the formation of reactive oxygen species (ROS) and are considered to be involved in stress response pathways [PMID 10687384] [PMID 17227548] [PMID 19903353] [PMID 19145213]. The vitamin B6 salvage pathway for plants is very similar to the bacterial variant (see pyridoxal 5'-phosphate salvage I). Three enzymes from plants catalyzing main reactions in the salvage pathway have been characterized so far. The non-phophorylated vitamers PL, PN, and PM are phosphorylated to PLP, PNP, and PMP through pyridoxal kinase(s). So far the phosphorylation of pyridoxal to pyridoxal 5'-phosphate has been demonstrated in wheat and Arabidopsis. Although not tested as substrates in these experiments it is expected that the pyridoxal kinase works likewise with pyridoxine and pyridoxamine [PMID 12244454] [PMID 15499907]. The reverse reactions catalyzed by phosphatases have been suggested based on homologues of microbial and animal genes that exist in plant genomes but no enzymes have been reported yet. The formed phosphorylated vitamers, i.e. pyridoxine 5'-phosphate and pyridoxamine 5'-phosphate are converted to pyridoxal 5'-phosphate by the catalytic action of pyridoxine/pyrimidine 5'-phosphate oxidases [PMID 17224143] [PMID 7138019]. In addition, a pyridoxal reductase from Arabidopsis has been purified that catalyzes the NADPH-dependent reduction of pyridoxal to pyridoxine [PMID 21533842]. Hence, it appears that plants, with the vitamin B6 salvage pathway, maintain pools of the various vitamers and possess the ability to generate and recycle non-phosphorylated and phosphorylated forms which upon demand generate the active vitamin B6 pyridoxal 5'-phosphate.
